LPS core biosynthesis in Simplicispira suum

Class: Bacterial outer membrane biogenesis. Proteins placed by automatic annotation (unreviewed entries).

Member: lipid IVA 3-deoxy-D-manno-octulosonic acid transferase (EC 2.4.99.12). Genes: C6571_17035 (A0A2S0N4A2)
  lipid IVA (E. coli) + CMP-3-deoxy-beta-D-manno-octulosonate = alpha-Kdo-(2->6)-lipid IVA (E. coli) + CMP + H(+) [RHEA:28066]
